# Coenzyme metabolism > biotin biosynthesis > biotin:protein ligase

Organism: Carica papaya
Source: MapMan bin assignment (PLAZA 5.0)

Genes assigned to this bin (1):
- Cpa.g.sc36.9

Identifier: 7.6.4
Parent bin: Coenzyme metabolism > biotin biosynthesis
